Cholesterol biosynthesis in Piliocolobus tephrosceles

Class: Steroid biosynthesis. Proteins placed by automatic annotation (unreviewed entries).

Member: Delta(14)-sterol reductase (EC 1.3.1.70). Genes: LBR (A0A8C9I2X8)
  4,4-dimethyl-5alpha-cholesta-8,24-dien-3beta-ol + NADP(+) = 4,4-dimethyl-5alpha-cholesta-8,14,24-trien-3beta-ol + NADPH + H(+) [RHEA:18561]
  5alpha-cholest-8,14-dien-3beta-ol + NADPH + H(+) = 5alpha-cholest-8-en-3beta-ol + NADP(+) [RHEA:46456]
  4,4-dimethyl-8,14-cholestadien-3beta-ol + NADPH + H(+) = 4,4-dimethyl-5alpha-cholest-8-en-3beta-ol + NADP(+) [RHEA:46812]
Member: Delta(14)-sterol reductase (EC 1.3.1.70). Genes: ENSPTEG00000023310.1 (A0A8C9HPS8)
  4,4-dimethyl-5alpha-cholesta-8,24-dien-3beta-ol + NADP(+) = 4,4-dimethyl-5alpha-cholesta-8,14,24-trien-3beta-ol + NADPH + H(+) [RHEA:18561]
  4,4-dimethyl-8,14-cholestadien-3beta-ol + NADPH + H(+) = 4,4-dimethyl-5alpha-cholest-8-en-3beta-ol + NADP(+) [RHEA:46812]
  5alpha-cholest-8,14-dien-3beta-ol + NADPH + H(+) = 5alpha-cholest-8-en-3beta-ol + NADP(+) [RHEA:46456]
Member: diphosphomevalonate decarboxylase (EC 4.1.1.33). Genes: MVD (A0A8C9IVM7)
  (R)-5-diphosphomevalonate + ATP = isopentenyl diphosphate + ADP + CO2 + phosphate [RHEA:23732]
Member: 7-dehydrocholesterol reductase (EC 1.3.1.21); cholesterol-5,6-oxide hydrolase (EC 3.3.2.11). Genes: DHCR7 (A0A8C9GP50)
  cholesterol + NADP(+) = 7-dehydrocholesterol + NADPH + H(+) [RHEA:23984]
  7-dehydrodesmosterol + NADPH + H(+) = desmosterol + NADP(+) [RHEA:46740]
  5,6beta-epoxy-5beta-cholestan-3beta-ol + H2O = 5alpha-cholestane-3beta,5,6beta-triol [RHEA:15113]
  5,6alpha-epoxy-5alpha-cholestan-3beta-ol + H2O = 5alpha-cholestane-3beta,5,6beta-triol [RHEA:11964]
Member: Delta(14)-sterol reductase (EC 1.3.1.70). Genes: ENSPTEG00000023310.1 (A0A8C9HVS5)
  5alpha-cholest-8,14-dien-3beta-ol + NADPH + H(+) = 5alpha-cholest-8-en-3beta-ol + NADP(+) [RHEA:46456]
  4,4-dimethyl-5alpha-cholesta-8,24-dien-3beta-ol + NADP(+) = 4,4-dimethyl-5alpha-cholesta-8,14,24-trien-3beta-ol + NADPH + H(+) [RHEA:18561]
  4,4-dimethyl-8,14-cholestadien-3beta-ol + NADPH + H(+) = 4,4-dimethyl-5alpha-cholest-8-en-3beta-ol + NADP(+) [RHEA:46812]
Member: Delta(14)-sterol reductase (EC 1.3.1.70). Genes: ENSPTEG00000023310.1 (A0A8C9HPS4), LBR (A0A8C9I0L3)
  5alpha-cholest-8,14-dien-3beta-ol + NADPH + H(+) = 5alpha-cholest-8-en-3beta-ol + NADP(+) [RHEA:46456]
  4,4-dimethyl-8,14-cholestadien-3beta-ol + NADPH + H(+) = 4,4-dimethyl-5alpha-cholest-8-en-3beta-ol + NADP(+) [RHEA:46812]
  4,4-dimethyl-5alpha-cholesta-8,24-dien-3beta-ol + NADP(+) = 4,4-dimethyl-5alpha-cholesta-8,14,24-trien-3beta-ol + NADPH + H(+) [RHEA:18561]
